Ligand: FBLN2
Organism: Callithrix jacchus

Receptors in cell-cell communication lists:
1. ITGA2B: listed by ConnectomeDB2025; inferred from the human pair; PMID 7543056
2. ITGAV: listed by ConnectomeDB2025; inferred from the human pair; PMID 7543056
3. ITGB3: listed by ConnectomeDB2025; inferred from the human pair; PMID 10848816, 7543056